Tetrahydrofolate interconversion in Mycolicibacterium grossiae

Class: One-carbon metabolism. Proteins placed by automatic annotation (unreviewed entries).

Member: glycine hydroxymethyltransferase (EC 2.1.2.1). Genes: glyA (BEL07_03615, A0A1E8Q9D6)
  (6R)-5,10-methylene-5,6,7,8-tetrahydrofolate + glycine + H2O = (6S)-5,6,7,8-tetrahydrofolate + L-serine [RHEA:15481]
Member: methylenetetrahydrofolate dehydrogenase (NADP(+)) (EC 1.5.1.5); methenyltetrahydrofolate cyclohydrolase (EC 3.5.4.9). Genes: folD (BEL07_07460, A0A1E8Q8Y0)
  (6R)-5,10-methylene-5,6,7,8-tetrahydrofolate + NADP(+) = (6R)-5,10-methenyltetrahydrofolate + NADPH [RHEA:22812]
  (6R)-5,10-methenyltetrahydrofolate + H2O = (6R)-10-formyltetrahydrofolate + H(+) [RHEA:23700]
Other members. Genes: BEL07_15070 (A0A1E8Q3D9)
